Pathway: Cell cycle - Platalea leucorodia (Eurasian spoonbill)
KEGG pathway plec04110
Organism: Platalea leucorodia (Eurasian spoonbill) (Eukaryotes > Animals > Birds > Pelecaniformes)
Projected from a reference pathway through KEGG orthologs, so not all of it need apply to this organism.
Only part of this genome's gene assignments is listed here.
Class: Cellular Processes > Cell growth and death

[Interactions and regulation (reference wiring, genes placed by orthology)]
Key: -> activation, -| inhibition, => induced expression, =| repressed expression, --- binding, -+- dissociation, ..> indirect effect, -/- lost interaction, ... state change.
the complex of RBL1 + E2F5/E2F4 + TFDP1 =| MYC
LOC309602015/LOC309602833 =| MYC
TGFB3 -> LOC309602015/LOC309602833 (indirect effect)
MDM2 -| RB1
ATR -> CHEK1 (phosphorylation)
CHEK1 -| CDC25A; CDC25B (phosphorylation)
CDC25A -> CDK6 (dephosphorylation)
ESPL1 -| the complex of SMC3 + SMC1B/SMC1A
SFN -| CCNB2
BUB1 --- BUB3
YWHAQ/YWHAZ/YWHAB --- CDC25B
the complex of BUB1B + BUB3 -| ANAPC1 group (ANAPC1, CDC16, ANAPC7, ANAPC10, ANAPC11, CDC26, ANAPC13, ANAPC15, ANAPC16)
ANAPC1 group -> ANAPC1 group (indirect effect)
LOC309601560/LOC309602313 -| the complex of CDK6 + CCND1/CCND3
the complex of CDK6 + CCND1/CCND3 -| RBL1; RB1 (phosphorylation)
RBL1 -+- the complex of TFDP1 + E2F5/E2F4
RB1 -+- TFDP1
HDAC2/HDAC1 --- RB1

[Genes]
CDK6 (309597339): cyclin-dependent kinase 6 [K02091; EC 2.7.11.22]
BUB1 (309588297): checkpoint serine/threonine-protein kinase [K02178; EC 2.7.11.1]
BUB3 (309589661): cell cycle arrest protein BUB3 [K02180]
MCM5 (309589512): DNA replication licensing factor MCM5 [K02209; EC 5.6.2.3]
CHEK1 (309599386): serine/threonine-protein kinase CHEK1 [K02216; EC 2.7.11.1]
ESPL1 (309600207): separase [K02365; EC 3.4.22.49]
MCM6 (309590540): DNA replication licensing factor MCM6 [K02542; EC 5.6.2.3]
ORC1 (309590821): origin recognition complex subunit 1 [K02603]
ORC2 (309591247): origin recognition complex subunit 2 [K02604]
ORC4 (309591019): origin recognition complex subunit 4 [K02606]
SKP1 (309596276): S-phase kinase-associated protein 1 [K03094]
CUL1 (309591940): cullin 1 [K03347]
ANAPC1 (309588134): anaphase-promoting complex subunit 1 [K03348]
CDC16 (309586966): anaphase-promoting complex subunit 6 [K03353]
ANAPC7 (309596708): anaphase-promoting complex subunit 7 [K03354]
ANAPC10 (309592074): anaphase-promoting complex subunit 10 [K03357]
ANAPC11 (309597226): anaphase-promoting complex subunit 11 [K03358]
CDC26 (309597703): anaphase-promoting complex subunit 12 [K03359]
RBX1 (309588624): E3 ubiquitin-protein ligase RBX1 [K03868; EC 2.3.2.32]
MYC (309588397): Myc proto-oncogene protein [K04377]
PPP2CB (309592657): serine/threonine-protein phosphatase 2A catalytic subunit [K04382; EC 3.1.3.16]
PPP2CA (309596275): serine/threonine-protein phosphatase 2A catalytic subunit [K04382; EC 3.1.3.16]
LOC309602015 (309602015): mothers against decapentaplegic homolog 2 [K04500]
LOC309602833 (309602833): mothers against decapentaplegic homolog 2 [K04500]
CCND1 (309593734): G1/S-specific cyclin-D1 [K04503]
RBL1 (309597164): retinoblastoma-like protein 1 [K04681]
E2F5 (309593357): transcription factor E2F4/5 [K04682]
E2F4 (309594359): transcription factor E2F4/5 [K04682]
TFDP1 (309586588): transcription factor Dp-1 [K04683]
LOC309601560 (309601560): proliferating cell nuclear antigen [K04802]
LOC309602313 (309602313): proliferating cell nuclear antigen [K04802]
CDC25B (309592664): M-phase inducer phosphatase 2 [K05866; EC 3.1.3.48]
HDAC2 (309587891): histone deacetylase 1/2 [K06067; EC 3.5.1.98]
HDAC1 (309598678): histone deacetylase 1/2 [K06067; EC 3.5.1.98]
RB1 (309604587): retinoblastoma-associated protein [K06618]
DBF4 (309598983): protein DBF4 [K06629]
DBF4B (309599903): protein DBF4 [K06629]
SMC1B (309589706): structural maintenance of chromosome 1 [K06636]
SMC1A (309604286): structural maintenance of chromosome 1 [K06636]
BUB1B (309592891): mitotic checkpoint serine/threonine-protein kinase BUB1 beta [K06637; EC 2.7.11.1]
ATR (309594097): serine/threonine-protein kinase ATR [K06640; EC 2.7.11.1]
MDM2 (309588669): E3 ubiquitin-protein ligase Mdm2 [K06643; EC 2.3.2.27]
SFN (309598634): stratifin [K06644]
CDC25A (309590193): M-phase inducer phosphatase 1 [K06645; EC 3.1.3.48]
SMC3 (309589350): structural maintenance of chromosome 3 (chondroitin sulfate proteoglycan 6) [K06669]
CCND3 (309599102): G1/S-specific cyclin-D3 [K10152]
MAU2 (309599713): MAternally affected uncoordination [K11266]
PDS5A (309592749): sister chromatid cohesion protein PDS5 [K11267]
PDS5B (309602289): sister chromatid cohesion protein PDS5 [K11267]
ESCO2 (309588452): N-acetyltransferase [K11268; EC 2.3.1.-]
ESCO1 (309593285): N-acetyltransferase [K11268; EC 2.3.1.-]
DDX11 (309589850): chromosome transmission fidelity protein 1 [K11273; EC 5.6.2.7]
HDAC8 (309595976): histone deacetylase 8 [K11405; EC 3.5.1.98]
SGO1 (309604523): shugoshin-like 1 [K11580]
ANAPC13 (309594560): anaphase-promoting complex subunit 13 [K12456]
TGFB3 (309592993): transforming growth factor beta-3 [K13377]
YWHAQ (309587978): 14-3-3 protein beta/theta/zeta [K16197]
YWHAZ (309591443): 14-3-3 protein beta/theta/zeta [K16197]
YWHAB (309597027): 14-3-3 protein beta/theta/zeta [K16197]
CCNB2 (309595176): G2/mitotic-specific cyclin-B2 [K21770]
TRIP13 (309589479): pachytene checkpoint protein 2 [K22399]
ANAPC15 (309587114): anaphase-promoting complex subunit 15 [K25228]
ANAPC16 (309589390): anaphase-promoting complex subunit 16 [K25229]
